EMBL GEMs Myxococcus fulvus HW 1: 4 hydroxyphenylacetate catabolism
Organism: Myxococcus fulvus HW 1
5 reactions and 4 genes.
The model file names no subsystems; reactions are grouped by the subsystem or pathway that their identifiers have in BiGG, VMH, KEGG or MetaCyc, so a group may be only a fragment of its pathway.

- FADH2 + O2 + 4-Hydroxyphenylacetate -> FAD + H2O + 3-4-Dihydroxyphenylacetate in the cytosol. 4 hydroxyphenylacetate 3 monooxygenase FADH2 (EC 1.14.14.9), encoded by WP_013941636.1.
- O2 + 3-4-Dihydroxyphenylacetate -> H+ + 2-Hydroxy-5-carboxymethylmuconate-Semialdehyde in the cytosol. 3 4 dihydroxyphenylacetate 2 3 dioxygenase (EC 1.13.11.15), encoded by WP_013940369.1.
- H2O + NAD+ + 2-Hydroxy-5-carboxymethylmuconate-Semialdehyde -> 2 H+ + NADH + 5-Carboxymethyl-2-hydroxymuconate in the cytosol. 4 carboxy 2 hydroxymuconate 6 semialdehyde dehydrogenase (EC 1.2.1.60), encoded by WP_013935913.1.
- H+ + NADH + O2 + 4-Hydroxyphenylacetate -> H2O + NAD+ + 3-4-Dihydroxyphenylacetate in the cytosol. 4 hydroxyphenylacetate 3 monooxygenase nadh (EC 1.14.14.9), encoded by WP_013941636.1.
- H+ + 5-Carboxy-2-oxohept-3-enedioate -> CO2 + 2-Hydroxyhepta-2-4-dienedioate in the cytosol. 5 carboxy 2 oxohept 3 enedioate decarboxylation, encoded by WP_013935181.1.

Genes: WP_013941636.1, WP_013935913.1, WP_013940369.1, WP_013935181.1